Adenosylcobalamin biosynthesis in Pedobacter terrae

Class: Cofactor biosynthesis. Proteins placed by automatic annotation (unreviewed entries).

Sub-pathway: adenosylcobalamin from cob(II)yrinate a,c-diamide
Step 2 of 7: corrinoid adenosyltransferase (EC 2.5.1.17). Genes: SAMN05421827_109205 (A0A1G7WDC2)
  2 cob(II)yrinate a,c diamide + reduced [electron-transfer flavoprotein] + 2 ATP = 2 adenosylcob(III)yrinate a,c-diamide + 2 triphosphate + oxidized [electron-transfer flavoprotein] + 3 H(+) [RHEA:11528]
  2 cob(II)alamin + reduced [electron-transfer flavoprotein] + 2 ATP = 2 adenosylcob(III)alamin + 2 triphosphate + oxidized [electron-transfer flavoprotein] + 3 H(+) [RHEA:28671]
